KBase model GCF_000800805.1: beta-Alanine metabolism
Organism: Candidatus Methanoplasma termitum
3 reactions and 2 genes.
The model file names no subsystems; reactions are grouped by the subsystem or pathway that their identifiers have in BiGG, VMH, KEGG or MetaCyc, so a group may be only a fragment of its pathway.

1. L-aspartate 1-carboxy-lyase (beta-alanine-forming) (rxn00346_c0), EC 4.1.1.11, 4.1.1.15
   L-Aspartate + H+ -> CO2 + beta-Alanine  (cytosol)
   Genes: panD
   KEGG R00489

2. 3-aminopropanal:NAD+ oxidoreductase (rxn00653_c0), EC 1.2.1.-, 1.2.1.19, 1.2.1.3
   NADH + 2 H+ + beta-Alanine <-> H2O + NAD + 3-Aminopropanal  (cytosol)
   Genes: Mpt1_RS06645
   KEGG R00904

3. primary-amine oxidase (rxn02250_c0), EC 1.4.3.21, 1.4.3.22, 1.4.3.6
   NH3 + H2O2 + 3-Aminopropanal -> H2O + O2 + 1,3-Propanediamine  (cytosol)
   KEGG R03139

Genes: panD, Mpt1_RS06645